A KEGG organism pathway
Organism: Pyxicephalus adspersus (African bullfrog) (Eukaryotes > Animals > Amphibians > Anura)
Projected from a reference pathway through KEGG orthologs, so not all of it need apply to this organism.
Only part of this genome's gene assignments is listed here.

## Reaction sequence 1
(1) Starch => D-Glucose 1-phosphate. Starch + Orthophosphate <=> Amylose + D-Glucose 1-phosphate (R02111, EC 2.4.1.1). Catalysed by glycogen phosphorylase: PYGB (140329261), PYGM (140338514), PYGL (140342308); glycogen debranching enzyme: AGL (140336695).
(2) D-Glucose 1-phosphate <=> D-Glucose 6-phosphate (R08639, EC 5.4.2.2). Catalysed by phosphoglucomutase: PGM1 (140336362).

## Further reactions
* D-Glucose 1-phosphate => UDP-glucose. UTP + D-Glucose 1-phosphate <=> Diphosphate + UDP-glucose (R00289, EC 2.7.7.9). Catalysed by UTP--glucose-1-phosphate uridylyltransferase: UGP2 (140329337).
* UDP-glucose => Amylose. UDP-glucose + Amylose <=> UDP + Amylose (R00292, EC 2.4.1.11). Catalysed by glycogen synthase: GYS2 (140323120), GYS1 (140340200); glycogenin: 140325662, GYG1 (140328362).
* D-Glucose => D-Glucose 6-phosphate. ATP + D-Glucose <=> ADP + D-Glucose 6-phosphate (R00299, EC 2.7.1.1, 2.7.1.2). Catalysed by hexokinase: 140324715; glucokinase: GCK (140322605).
* D-Glucose 6-phosphate => D-Glucose. D-Glucose 6-phosphate + H2O <=> D-Glucose + Orthophosphate (R00303, EC 3.1.3.9). Catalysed by glucose-6-phosphatase: G6PC3 (140333197), G6PC1 (140333318).
* alpha,alpha-Trehalose => D-Glucose. alpha,alpha-Trehalose + H2O <=> 2 D-Glucose (R00010, EC 3.2.1.28). Catalysed by alpha,alpha-trehalase: TREH (140340338).
* D-Glucose 6-phosphate <=> D-Fructose 6-phosphate (R00771, EC 5.3.1.9). Catalysed by glucose-6-phosphate isomerase: GPI (140337936).
* Cellobiose => D-Glucose. Cellobiose + H2O <=> 2 D-Glucose (R00306, EC 3.2.1.21). Catalysed by beta-glucosidase: 140336645; beta-glucosidase: 140327158.
* Cellodextrin => Cellobiose + D-Glucose. Cellodextrin + (n-2) H2O <=> (n-2) D-Glucose + Cellobiose (R02887, EC 3.2.1.21). Catalysed by beta-glucosidase: 140336645; beta-glucosidase: 140327158.
* Starch => D-Glucose. Starch + H2O <=> D-Glucose + Starch (R01790, EC 3.2.1.3). Catalysed by maltase-glucoamylase: 140327530, SI (140329751).
* Maltose => D-Glucose. Maltose + H2O <=> 2 D-Glucose (R00028, EC 3.2.1.20). Catalysed by maltase-glucoamylase: 140327530, SI; lysosomal alpha-glucosidase: 140325867, GAA (140325875); neutral alpha-glucosidase C: GANC (140341968).
* Dextrin => D-Glucose. Dextrin + H2O <=> D-Glucose + Dextrin (R01791, EC 3.2.1.3). Catalysed by maltase-glucoamylase: 140327530, SI.
* UDP-glucose => D-Glucose 1-phosphate. UDP-glucose + H2O <=> UMP + D-Glucose 1-phosphate (R00287, EC 3.6.1.9). Catalysed by ectonucleotide pyrophosphatase/phosphodiesterase family member 1/3: ENPP3 (140328952), 140328954.
* Sucrose => D-Glucose + D-Fructose. Sucrose + H2O <=> D-Fructose + D-Glucose (R00801, EC 3.2.1.20). Catalysed by maltase-glucoamylase: 140327530, SI; lysosomal alpha-glucosidase: 140325867, GAA; neutral alpha-glucosidase C: GANC.
* D-Fructose => D-Fructose 6-phosphate. ATP + D-Fructose <=> ADP + D-Fructose 6-phosphate (R00760, EC 2.7.1.1). Catalysed by hexokinase: 140324715.
* beta-D-Glucoside => D-Glucose. beta-D-Glucoside + H2O <=> D-Glucose + ROH (R03527, EC 3.2.1.21). Catalysed by beta-glucosidase: 140336645; beta-glucosidase: 140327158.

The pathway described above: Starch and sucrose metabolism - Pyxicephalus adspersus (African bullfrog)
KEGG pathway pads00500
Class: Metabolism > Carbohydrate metabolism

## Modules complete in this genome
* Glycogen degradation, glycogen => glucose-6P (M00855)
* Glycogen biosynthesis, glucose-1P => glycogen/starch (M00854)
